Pathway: Homologous recombination - Secundilactobacillus paracollinoides
KEGG pathway lpd03440
Organism: Secundilactobacillus paracollinoides (Prokaryotes > Bacteria > Bacilli > Secundilactobacillus)
The steps and any description are KEGG's general ones. This genome's genes are matched to them by orthology.
Class: Genetic Information Processing > Replication and repair

Homologous recombination (HR) is essential for the accurate repair of DNA double-strand breaks (DSBs), potentially lethal lesions. HR takes place in the late S-G2 phase of the cell cycle and involves the generation of a single-stranded region of DNA, followed by strand invasion, formation of a Holliday junction, DNA synthesis using the intact strand as a template, branch migration and resolution. It is investigated that RecA/Rad51 family proteins play a central role. The breast cancer susceptibility protein Brca2 and the RecQ helicase BLM (Bloom syndrome mutated) are tumor suppressors that maintain genome integrity, at least in part, through HR.

[Genes]
- AYR62_04815: single-stranded-DNA-specific exonuclease RecJ [K07462; EC 3.1.-.-]
- AYR62_13920: single-stranded DNA-binding protein [K03111]
- AYR62_13940: DNA replication/repair protein RecF [K03629]
- AYR62_05255: DNA repair protein RecO [K03584]
- AYR62_08215: recombination protein RecR [K06187]
- AYR62_04095: DNA recombination/repair protein RecA [K03553]
- AYR62_07170: DNA polymerase I [K02335; EC 2.7.7.7]
- AYR62_07835: Holliday junction ATP-dependent DNA helicase RuvA [K03550]
- AYR62_07830: Holliday junction DNA helicase RuvB [K03551; EC 5.6.2.4]
- AYR62_06700: ATP-dependent DNA helicase RecG [K03655; EC 5.6.2.4]
- AYR62_01020: hypothetical protein [K03655; EC 5.6.2.4]
- AYR62_04485: exodeoxyribonuclease V subunit alpha [K03581; EC 3.1.11.5]
- dnaE (AYR62_05840): DNA polymerase III subunit alpha [K02337; EC 2.7.7.7]
- polC (AYR62_04975): PolC-type DNA polymerase III [K03763; EC 2.7.7.7]
- AYR62_13955: DNA polymerase III subunit beta [K02338; EC 2.7.7.7]
- AYR62_08225: DNA polymerase III subunit gamma/tau [K02343; EC 2.7.7.7]
- AYR62_04700: DNA polymerase III subunit delta [K02340; EC 2.7.7.7]
- AYR62_08195: hypothetical protein [K02341; EC 2.7.7.7]
- AYR62_03510: exonuclease [K02342; EC 2.7.7.7]
- AYR62_06755: primosomal protein N' [K04066; EC 5.6.2.4]
